Pathway: Monobactam biosynthesis - Sphingobacterium mizutaii
KEGG pathway smiz00261
Organism: Sphingobacterium mizutaii (Prokaryotes > Bacteria > Bacteroidota > Sphingobacterium)
The steps and any description are KEGG's general ones. This genome's genes are matched to them by orthology.
Only part of this genome's gene assignments is listed here.
Class: Metabolism > Biosynthesis of other secondary metabolites

Monobactams are beta-lactam antibiotics containing a monocyclic beta-lactam nucleus, which is structurally different from penicillin and cephalosporin core structures with another fused ring. This diagram shows biosynthesis of nocardicin A, a naturally occurring monobactam, via the pentapeptide formed by condensation of L-4-hydroxyphenylglycine (L-pHPG), L-arginine and L-serine. Other naturally occurring monobactams are also shown but the biosynthetic pathway is not yet fully characterized. Sulfazecin and other 3-aminomonobactamic acid derivatives are derived from serine or threonine, and tabtoxinine-beta-lactam is a phytotoxin. Aztreonam, a synthetic monobactam originally isolated as SQ 26,180 from Chromobacterium violaceum, is the first clinically used monobactam.

## Reactions
  L-Aspartate => 4-Phospho-L-aspartate. ATP + L-Aspartate <=> ADP + 4-Phospho-L-aspartate (R00480, EC 2.7.2.4). Catalysed by aspartate kinase: lysC_1 (4412673_02222), lysC_2 (4412673_02805); bifunctional aspartokinase / homoserine dehydrogenase 1: thrA (4412673_00889).
  Sulfate => Adenylyl sulfate. ATP + Sulfate <=> Diphosphate + Adenylyl sulfate (R00529, EC 2.7.7.4). Catalysed by sulfate adenylyltransferase subunit 1: cysNC (4412673_02152); sulfate adenylyltransferase subunit 2: cysD (4412673_02153).
  Pyruvate + L-Aspartate 4-semialdehyde => (2S,4S)-4-Hydroxy-2,3,4,5-tetrahydrodipicolinate. L-Aspartate 4-semialdehyde + Pyruvate <=> (2S,4S)-4-Hydroxy-2,3,4,5-tetrahydrodipicolinate + H2O (R10147, EC 4.3.3.7). Catalysed by 4-hydroxy-tetrahydrodipicolinate synthase: dapA_1 (4412673_01295), yagE (4412673_01600), dapA_3 (4412673_01698).
  (2S,4S)-4-Hydroxy-2,3,4,5-tetrahydrodipicolinate => 2,3,4,5-Tetrahydrodipicolinate. 2,3,4,5-Tetrahydrodipicolinate + NAD+ + H2O <=> (2S,4S)-4-Hydroxy-2,3,4,5-tetrahydrodipicolinate + NADH + H+ (R04198, EC 1.17.1.8). Catalysed by 4-hydroxy-tetrahydrodipicolinate reductase: dapB (4412673_00395).
  (2S,4S)-4-Hydroxy-2,3,4,5-tetrahydrodipicolinate => 2,3,4,5-Tetrahydrodipicolinate. 2,3,4,5-Tetrahydrodipicolinate + NADP+ + H2O <=> (2S,4S)-4-Hydroxy-2,3,4,5-tetrahydrodipicolinate + NADPH + H+ (R04199, EC 1.17.1.8). Catalysed by 4-hydroxy-tetrahydrodipicolinate reductase: dapB.

## Other genes on the map
  asd (4412673_00346): Aspartate-semialdehyde dehydrogenase [K00133; EC 1.2.1.11]
